One subsystem of EMBL GEMs Trabulsiella odontotermitis TbO2 3, a genome-scale metabolic model of Trabulsiella odontotermitis TbO2 3: 137 reactions and 92 genes.
The model file names no subsystems; reactions are grouped by the subsystem or pathway that their identifiers have in BiGG, VMH, KEGG or MetaCyc, so a group may be only a fragment of its pathway.

1. 2',3'-cyclic-nucleotide phosphodiesterase (UMP) (periplasm), EC 3.1.4.16
   2',3'-Cyclic UMP + H2O → 3'-UMP + H+  (periplasm)
   Genes: WP_054179638.1

2. 3'-nucleotidase (UMP) (periplasm), EC 3.1.3.6
   3'-UMP + H2O → Phosphate + Uridine  (periplasm)
   Genes: WP_054179638.1

3. 2',3'-cyclic-nucleotide phosphodiesterase (CMP) (periplasm), EC 3.1.4.16
   2',3'-Cyclic CMP + H2O → 3'-cmp + H+  (periplasm)
   Genes: WP_054179638.1

4. 3'-nucleotidase (CMP) (periplasm), EC 3.1.3.6
   3'-cmp + H2O → Cytidine + Phosphate  (periplasm)
   Genes: WP_054179638.1

5. 2',3'-cyclic-nucleotide phosphodiesterase (AMP) (periplasm), EC 3.1.4.16
   2',3'-Cyclic AMP + H2O → 3'-AMP + H+  (periplasm)
   Genes: WP_054179638.1

6. 3'-nucleotidase (AMP) (periplasm), EC 3.1.3.6
   3'-AMP + H2O → Adenosine + Phosphate  (periplasm)
   Genes: WP_054179638.1

7. 2',3'-cyclic-nucleotide phosphodiesterase (GMP) (periplasm), EC 3.1.4.16
   2',3'-Cyclic GMP + H2O → 3'-GMP + H+  (periplasm)
   Genes: WP_054179638.1

8. 3'-nucleotidase (GMP) (periplasm), EC 3.1.3.6
   3'-GMP + H2O → Guanosine + Phosphate  (periplasm)
   Genes: WP_054179638.1

9. Adenylate kinase, EC 2.7.4.3
   AMP + ATP ⇌ 2 ADP  (cytosol)
   Genes: WP_054180419.1

10. Adentylate kinase (GTP), EC 2.7.4.4
   AMP + GTP ⇌ ADP + GDP  (cytosol)
   Genes: WP_054180419.1

11. Adenylate cyclase, EC 4.6.1.1
   ATP → CAMP + Diphosphate  (cytosol)
   Genes: WP_054181002.1

12. 3',5'-cyclic-nucleotide phosphodiesterase, EC 3.1.4.53
   CAMP + H2O → AMP + H+  (cytosol)
   Genes: WP_054178865.1 or WP_054179229.1 or WP_054180060.1 or WP_054180612.1

13. ADPribose diphosphatase, EC 3.6.1.13
   ADPribose + H2O → AMP + 2 H+ + Alpha-D-Ribose 5-phosphate  (cytosol)
   Genes: WP_054177872.1 or WP_054178866.1

14. AMP nucleosidase, EC 3.2.2.4
   AMP + H2O → Adenine + Alpha-D-Ribose 5-phosphate  (cytosol)
   Genes: WP_054180357.1

15. Adenine phosphoribosyltransferase, EC 2.4.2.8
   Adenine + 5-Phospho-alpha-D-ribose 1-diphosphate → AMP + Diphosphate  (cytosol)
   Genes: WP_054180422.1

16. Purine-nucleoside phosphorylase (Adenosine), EC 2.4.2.1
   Adenosine + Phosphate ⇌ Adenine + Alpha-D-Ribose 1-phosphate  (cytosol)
   Genes: WP_054178283.1

17. Purine-nucleoside phosphorylase (Deoxyadenosine), EC 2.4.2.1
   Deoxyadenosine + Phosphate ⇌ 2-Deoxy-D-ribose 1-phosphate + Adenine  (cytosol)
   Genes: WP_054178283.1

18. Deoxyuridine phosphorylase, EC 2.4.2.4
   Deoxyuridine + Phosphate ⇌ 2-Deoxy-D-ribose 1-phosphate + Uracil  (cytosol)
   Genes: WP_054178283.1 or WP_081005581.1

19. Purine-nucleoside phosphorylase (Deoxyguanosine), EC 2.4.2.4
   Deoxyguanosine + Phosphate ⇌ 2-Deoxy-D-ribose 1-phosphate + Guanine  (cytosol)
   Genes: WP_054178283.1

20. Purine-nucleoside phosphorylase (Deoxyinosine), EC 2.4.2.4
   Deoxyinosine + Phosphate ⇌ 2-Deoxy-D-ribose 1-phosphate + Hypoxanthine  (cytosol)
   Genes: WP_054178283.1

21. Thymidine phosphorylase, EC 2.4.2.4
   Phosphate + Thymidine ⇌ 2-Deoxy-D-ribose 1-phosphate + Thymine  (cytosol)
   Genes: WP_081005581.1

22. Hypoxanthine dehydrogenase, EC 1.17.1.4
   H2O + Hypoxanthine + NAD+ → H+ + NADH + Xanthine  (cytosol)
   Genes: WP_054178925.1 or WP_054180216.1 or (WP_054178916.1 and WP_054178917.1 and WP_054178918.1)

23. Purine-nucleoside phosphorylase (Xanthosine), EC 2.4.2.1
   Phosphate + Xanthosine ⇌ Alpha-D-Ribose 1-phosphate + Xanthine  (cytosol)
   Genes: WP_054178283.1

24. Purine-nucleoside phosphorylase (Guanosine), EC 2.4.2.15
   Guanosine + Phosphate ⇌ Guanine + Alpha-D-Ribose 1-phosphate  (cytosol)
   Genes: WP_054178283.1

25. Guanine deaminase, EC 3.5.4.3
   Guanine + H+ + H2O → Ammonium + Xanthine  (cytosol)
   Genes: WP_054178933.1 or WP_054179500.1

26. Xanthine dehydrogenase, EC 1.17.1.4
   H2O + NAD+ + Xanthine → H+ + NADH + Urate  (cytosol)
   Genes: WP_054178925.1 or WP_054180216.1 or (WP_054178916.1 and WP_054178917.1 and WP_054178918.1)

27. Xanthine phosphoribosyltransferase, EC 2.4.2.8
   5-Phospho-alpha-D-ribose 1-diphosphate + Xanthine → Diphosphate + Xanthosine 5'-phosphate  (cytosol)
   Genes: WP_054180542.1

28. 5'-nucleotidase (XMP), EC 3.1.3.5
   H2O + Xanthosine 5'-phosphate → Phosphate + Xanthosine  (cytosol)
   Genes: WP_054177635.1 or WP_054180414.1

29. Guanine phosphoribosyltransferase, EC 2.4.2.8
   Guanine + 5-Phospho-alpha-D-ribose 1-diphosphate → GMP + Diphosphate  (cytosol)
   Genes: WP_054178394.1 or WP_054180542.1

30. Guanylate kinase (GMP:ATP), EC 2.7.4.8
   ATP + GMP ⇌ ADP + GDP  (cytosol)
   Genes: WP_054178051.1

31. 5'-nucleotidase (GMP), EC 3.1.3.5
   GMP + H2O → Guanosine + Phosphate  (cytosol)
   Genes: WP_054177635.1 or WP_054180414.1

32. Guanosine kinase, EC 2.7.1.73
   ATP + Guanosine → ADP + GMP + H+  (cytosol)
   Genes: WP_054180417.1

33. Purine-nucleoside phosphorylase (Inosine), EC 2.4.2.15
   Inosine + Phosphate ⇌ Hypoxanthine + Alpha-D-Ribose 1-phosphate  (cytosol)
   Genes: WP_054178283.1

34. Hypoxanthine phosphoribosyltransferase (Hypoxanthine), EC 2.4.2.8
   Hypoxanthine + 5-Phospho-alpha-D-ribose 1-diphosphate → IMP + Diphosphate  (cytosol)
   Genes: WP_054178394.1 or WP_054180542.1

35. 5'-nucleotidase (IMP), EC 3.1.3.5
   H2O + IMP → Inosine + Phosphate  (cytosol)
   Genes: WP_054177635.1 or WP_054180414.1

36. Insosine kinase, EC 2.7.1.73
   ATP + Inosine → ADP + H+ + IMP  (cytosol)
   Genes: WP_054180417.1

37. Pyrimidine-nucleoside phosphorylase (uracil), EC 2.4.2.3
   Phosphate + Uridine ⇌ Alpha-D-Ribose 1-phosphate + Uracil  (cytosol)
   Genes: WP_054181020.1

38. Uracil phosphoribosyltransferase, EC 2.4.2.9
   5-Phospho-alpha-D-ribose 1-diphosphate + Uracil → Diphosphate + UMP  (cytosol)
   Genes: WP_054179438.1

39. 5'-nucleotidase (UMP), EC 3.1.3.5
   H2O + UMP → Phosphate + Uridine  (cytosol)
   Genes: WP_054177635.1 or WP_054178273.1 or WP_054180414.1 or WP_054181007.1

40. Uridine kinase  ATPUridine, EC 2.7.1.48
   ATP + Uridine → ADP + H+ + UMP  (cytosol)
   Genes: WP_054177841.1

41. UMP kinase, EC 2.7.4.4
   ATP + UMP ⇌ ADP + UDP  (cytosol)
   Genes: WP_049847502.1 or WP_054179139.1

42. Uridine kinase (GTP:Uridine), EC 2.7.1.48
   GTP + Uridine → GDP + H+ + UMP  (cytosol)
   Genes: WP_054177841.1 or WP_054180260.1

43. Ap4A synthetase, EC 2.7.7
   2 ATP + H+ → P1,P4-Bis(5'-adenosyl) tetraphosphate + Diphosphate  (cytosol)
   Genes: WP_054177498.1

44. Ap4A hydrolase, EC 3.6.1.41
   P1,P4-Bis(5'-adenosyl) tetraphosphate + H2O → 2 ADP + 2 H+  (cytosol)
   Genes: WP_054178329.1

45. ATP amine hydrolysis (spontaneous), EC 3.5.4.18
   ATP + H+ + H2O → ITP + Ammonium  (cytosol)
   Genes: none (spontaneous)

46. Adentylate kinase (ITP)
   AMP + ITP ⇌ ADP + IDP  (cytosol)
   Genes: WP_054180419.1

47. Nucleoside-triphosphatase (ITP), EC 3.6.1.5
   H2O + ITP → H+ + IDP + Phosphate  (cytosol)
   Genes: WP_054178290.1 or WP_072170982.1

48. Nucleoside triphosphate pyrophosphorylase (itp), EC 3.6.1.8
   H2O + ITP → H+ + IMP + Diphosphate  (cytosol)
   Genes: WP_054178816.1

49. Cytosine deaminase, EC 3.5.4.1
   Cytosine + H+ + H2O → Ammonium + Uracil  (cytosol)
   Genes: WP_054177706.1 or WP_054177849.1 or WP_072171007.1

50. Cytidylate kinase (CMP), EC 2.7.4.25
   ATP + CMP ⇌ ADP + CDP  (cytosol)
   Genes: WP_054179139.1

51. Nucleoside-diphosphate kinase (ATP:CDP), EC 2.7.4.6
   ATP + CDP ⇌ ADP + CTP  (cytosol)
   Genes: WP_054179418.1 or WP_054180419.1

52. Nucleoside-triphosphatase (CTP), EC 3.6.1.5
   CTP + H2O → CDP + H+ + Phosphate  (cytosol)
   Genes: WP_072170982.1

53. Ribonucleoside-diphosphate reductase (CDP), EC 1.17.4.1
   CDP + Reduced thioredoxin → DCDP + H2O + Oxidized thioredoxin  (cytosol)
   Genes: WP_054180986.1 or (WP_054177690.1 and WP_054177691.1) or (WP_054179257.1 and WP_054179258.1) or (WP_054179257.1 and WP_054179258.1 and WP_054179372.1) or (WP_054179257.1 and WP_054179258.1 and WP_054180986.1)

54. Cytidylate kinase (dCMP), EC 2.7.4.25
   ATP + DCMP ⇌ ADP + DCDP  (cytosol)
   Genes: WP_054179139.1

55. Nucleoside-diphosphate kinase (ATP:dCDP), EC 2.7.4.6
   ATP + DCDP ⇌ ADP + DCTP  (cytosol)
   Genes: WP_054179418.1 or WP_054180419.1

56. DCTP deaminase, EC 3.5.4.13
   DCTP + H+ + H2O → DUTP + Ammonium  (cytosol)
   Genes: WP_054180261.1

57. DUTP diphosphatase, EC 3.6.1.23
   DUTP + H2O → DUMP + H+ + Diphosphate  (cytosol)
   Genes: WP_054178045.1 or WP_054179467.1

58. 5'-nucleotidase (dUMP), EC 3.1.3.89
   DUMP + H2O → Deoxyuridine + Phosphate  (cytosol)
   Genes: WP_054177635.1 or WP_054178273.1 or WP_054179287.1 or WP_054180414.1 or WP_054181007.1

59. Deoxyuridine kinase (ATP:Deoxyuridine), EC 2.7.1.21
   ATP + Deoxyuridine → ADP + DUMP + H+  (cytosol)
   Genes: WP_054180838.1

60. Thymidylate synthase, EC 2.1.1.45
   DUMP + 5,10-Methylenetetrahydrofolate → 7,8-Dihydrofolate + DTMP  (cytosol)
   Genes: WP_054177587.1 or WP_054178224.1

61. DTMP kinase, EC 2.7.4.9
   ATP + DTMP ⇌ ADP + DTDP  (cytosol)
   Genes: WP_054178673.1

62. Nucleoside-diphosphate kinase (ATP:dTDP), EC 2.7.4.6
   ATP + DTDP ⇌ ADP + DTTP  (cytosol)
   Genes: WP_054179418.1 or WP_054180419.1

63. Nucleoside triphosphate pyrophosphorylase (dttp), EC 3.6.1.19
   DTTP + H2O → DTMP + H+ + Diphosphate  (cytosol)
   Genes: WP_054177619.1 or WP_054179467.1

64. 5'-nucleotidase (dTMP), EC 3.1.3.89
   DTMP + H2O → Phosphate + Thymidine  (cytosol)
   Genes: WP_054177635.1 or WP_054178273.1 or WP_054179287.1 or WP_054180414.1 or WP_054181007.1

65. Thymidine kinase (ATP:thymidine), EC 2.7.1.21
   ATP + Thymidine → ADP + DTMP + H+  (cytosol)
   Genes: WP_054180838.1

66. Uridylate kinase (dUMP), EC 2.7.4.9
   ATP + DUMP ⇌ ADP + DUDP  (cytosol)
   Genes: WP_049847502.1

67. Nucleoside-diphosphate kinase (ATP:dUDP), EC 2.7.4.6
   ATP + DUDP ⇌ ADP + DUTP  (cytosol)
   Genes: WP_054179418.1 or WP_054180419.1

68. Nucleoside triphosphate pyrophosphorylase (dctp), EC 3.6.1.65
   DCTP + H2O → DCMP + H+ + Diphosphate  (cytosol)
   Genes: WP_054177619.1 or WP_054178791.1 or WP_054179467.1

69. 5'-nucleotidase (dCMP), EC 3.1.3.89
   DCMP + H2O → Deoxycytidine + Phosphate  (cytosol)
   Genes: WP_054177635.1 or WP_054179287.1 or WP_054180414.1

70. Deoxycytidine deaminase, EC 3.5.4.5
   Deoxycytidine + H+ + H2O → Deoxyuridine + Ammonium  (cytosol)
   Genes: WP_054179196.1

71. Ribonucleoside-diphosphate reductase (CDP) (glutaredoxin)
   CDP + Glutaredoxin (reduced) → DCDP + Glutaredoxin (oxidized) + H2O  (cytosol)
   Genes: (WP_038153964.1 and WP_054177690.1 and WP_054177691.1) or (WP_038159980.1 and WP_054177690.1 and WP_054177691.1) or (WP_038161020.1 and WP_054177690.1 and WP_054177691.1)

72. Nucleoside triphosphate pyrophosphorylase (ctp), EC 3.6.1.8
   CTP + H2O → CMP + H+ + Diphosphate  (cytosol)
   Genes: WP_054177619.1 or WP_054178791.1

73. Ribonucleoside triphosphate reductase  CTP, EC 1.17.4.2
   CTP + Reduced thioredoxin → DCTP + H2O + Oxidized thioredoxin  (cytosol)
   Genes: WP_054181264.1

74. Ribonucleoside-triphosphate reductase (CTP) (flavodoxin)
   CTP + Flavodoxin (reduced) - obsolete → DCTP + H2O + Flavodoxin (oxidized) - obsolete  (cytosol)
   Genes: (WP_054177493.1 and WP_054181264.1) or (WP_054177493.1 and WP_054178056.1 and WP_054179602.1 and WP_054181264.1)

75. Ribonucleoside-triphosphate reductase (CTP) (flavodoxin)
   CTP + 2 Flavodoxin reduced + 2 H+ → DCTP + 2 Flavodoxin semi oxidized + H2O  (cytosol)
   Genes: (WP_054177493.1 and WP_054181264.1) or (WP_054177493.1 and WP_054178056.1 and WP_054179602.1 and WP_054181264.1)

76. Diguanylate cyclase
   2 GTP → 2 Diphosphate + Cyclic diguanosine monophosphate  (cytosol)
   Genes: WP_038155765.1 or WP_054178228.1 or WP_054178229.1 or WP_054178269.1 or WP_054178362.1 or WP_054178363.1 or WP_054178476.1 or WP_054178565.1 or WP_054179487.1 or WP_054179585.1 or WP_054180024.1 or WP_054180128.1 or WP_054180129.1 or WP_054180770.1 or WP_054180949.1 or WP_072171047.1

77. GTP amine hydrolysis (spontaneous)
   GTP + H+ + H2O → Ammonium + XTP  (cytosol)
   Genes: none (spontaneous)

78. Nucleoside triphosphate pyrophosphorylase (xtp), EC 3.6.1.66
   H2O + XTP → H+ + Diphosphate + Xanthosine 5'-phosphate  (cytosol)
   Genes: WP_054178816.1

79. Guanylate cyclase, EC 4.6.1.2
   GTP → 3',5'-Cyclic GMP + Diphosphate  (cytosol)

80. 3',5'-cyclic-nucleotide phosphodiesterase, EC 3.1.4.35
   3',5'-Cyclic GMP + H2O → GMP + H+  (cytosol)
   Genes: WP_054178865.1 or WP_054180060.1 or WP_054180612.1

81. Linear diguanylate phosphodiesterase
   H2O + 5-Phosphoguanylyl(3->5)guanosine → 2 GMP + H+  (cytosol)

82. Malonic semialdehyde reductase, EC 1.1.1.298
   H+ + Malonate semialdehyde + NADPH → 3-Hydroxypropanoate + NADP+  (cytosol)
   Genes: WP_054180144.1

83. Nucleoside-diphosphate kinase (ATP:GDP), EC 2.7.4.6
   ATP + GDP ⇌ ADP + GTP  (cytosol)
   Genes: WP_054179418.1 or WP_054180419.1

84. Nucleoside-diphosphate kinase (ATP:UDP), EC 2.7.4.6
   ATP + UDP ⇌ ADP + UTP  (cytosol)
   Genes: WP_054179418.1 or WP_054180419.1

85. Nucleoside triphosphate pyrophosphorylase (utp), EC 3.6.1.8
   H2O + UTP → H+ + Diphosphate + UMP  (cytosol)
   Genes: WP_054177619.1

86. Ribonucleoside triphosphate reductase  UTP, EC 1.17.4.2
   Reduced thioredoxin + UTP → DUTP + H2O + Oxidized thioredoxin  (cytosol)
   Genes: WP_054181264.1

87. Ribonucleoside-triphosphate reductase (UTP) (flavodoxin)
   UTP + Flavodoxin (reduced) - obsolete → DUTP + H2O + Flavodoxin (oxidized) - obsolete  (cytosol)
   Genes: (WP_054177493.1 and WP_054181264.1) or (WP_054177493.1 and WP_054178056.1 and WP_054179602.1 and WP_054181264.1)

88. Ribonucleoside-triphosphate reductase (UTP) (flavodoxin)
   2 Flavodoxin reduced + 2 H+ + UTP → DUTP + 2 Flavodoxin semi oxidized + H2O  (cytosol)
   Genes: (WP_054177493.1 and WP_054181264.1) or (WP_054177493.1 and WP_054178056.1 and WP_054179602.1 and WP_054181264.1)

89. Nicotinate-nucleotide adenylyltransferase, EC 2.7.7.18
   ATP + H+ + Nicotinate D-ribonucleotide ⇌ Deamino-NAD+ + Diphosphate  (cytosol)
   Genes: WP_054179881.1

90. 5'-nucleotidase (XMP), EC 3.1.3.5
   H2O + Xanthosine 5'-phosphate → Phosphate + Xanthosine  (periplasm)
   Genes: WP_054179762.1 or WP_054180414.1

91. 5'-nucleotidase (IMP), EC 3.1.3.5
   H2O + IMP → Inosine + Phosphate  (periplasm)
   Genes: WP_054179762.1 or WP_054180414.1

92. 5'-nucleotidase (dIMP) (periplasm)
   DIMP + H2O → Deoxyinosine + Phosphate  (periplasm)
   Genes: WP_054179762.1 or WP_054180414.1

93. 5'-nucleotidase (dUMP), EC 3.1.3.89
   DUMP + H2O → Deoxyuridine + Phosphate  (periplasm)
   Genes: WP_054179762.1 or WP_054180414.1

94. 5'-nucleotidase (UMP), EC 3.1.3.5
   H2O + UMP → Phosphate + Uridine  (periplasm)
   Genes: WP_054179762.1 or WP_054180414.1

95. 5'-nucleotidase (dCMP), EC 3.1.3.89
   DCMP + H2O → Deoxycytidine + Phosphate  (periplasm)
   Genes: WP_054179762.1 or WP_054180414.1

96. 5'-nucleotidase (CMP), EC 3.1.3.91
   CMP + H2O → Cytidine + Phosphate  (cytosol)
   Genes: WP_054177635.1 or WP_054180414.1

97. Cytidine deaminase, EC 3.5.4.5
   Cytidine + H+ + H2O → Ammonium + Uridine  (cytosol)
   Genes: WP_054179196.1

98. Cytidine kinase (GTP), EC 2.7.1.48
   Cytidine + GTP → CMP + GDP + H+  (cytosol)
   Genes: WP_054177841.1 or WP_054180260.1

99. 5'-nucleotidase (CMP), EC 3.1.3.91
   CMP + H2O → Cytidine + Phosphate  (periplasm)
   Genes: WP_054179762.1 or WP_054180414.1

100. 5'-nucleotidase (dTMP), EC 3.1.3.89
   DTMP + H2O → Phosphate + Thymidine  (periplasm)
   Genes: WP_054179762.1 or WP_054180414.1

101. 5'-nucleotidase (dAMP), EC 3.1.3.89
   DAMP + H2O → Deoxyadenosine + Phosphate  (periplasm)
   Genes: WP_054179762.1 or WP_054180414.1

102. 5'-nucleotidase (AMP), EC 3.1.3.5
   AMP + H2O → Adenosine + Phosphate  (cytosol)
   Genes: WP_054177635.1 or WP_054180414.1

103. Adenosine deaminase, EC 3.5.4.4
   Adenosine + H+ + H2O → Inosine + Ammonium  (cytosol)
   Genes: WP_054178929.1 or WP_054180755.1

104. Adenosine kinase, EC 2.7.1.74
   Adenosine + ATP → ADP + AMP + H+  (cytosol)
   Genes: WP_054180419.1

105. 5'-nucleotidase (AMP), EC 3.1.3.5
   AMP + H2O → Adenosine + Phosphate  (periplasm)
   Genes: WP_054179762.1 or WP_054180414.1

106. 5'-nucleotidase (dGMP), EC 3.1.3.89
   DGMP + H2O → Deoxyguanosine + Phosphate  (periplasm)
   Genes: WP_054179762.1 or WP_054180414.1

107. 5'-nucleotidase (GMP), EC 3.1.3.5
   GMP + H2O → Guanosine + Phosphate  (periplasm)
   Genes: WP_054179762.1 or WP_054180414.1

108. Nucleoside-triphosphatase (GTP), EC 3.6.5.6
   GTP + H2O → GDP + H+ + Phosphate  (cytosol)
   Genes: WP_072170982.1

109. Nucleoside-triphosphatase (GTP) (periplasm), EC 3.6.5.6
   GTP + H2O → GDP + H+ + Phosphate  (periplasm)

110. Nucleoside triphosphate pyrophosphorylase (gtp), EC 3.6.1.8
   GTP + H2O → GMP + H+ + Diphosphate  (cytosol)
   Genes: WP_054177619.1 or WP_054178366.1

111. Nucleoside triphosphate pyrophosphorylase (atp), EC 3.6.1.8
   ATP + H2O → AMP + H+ + Diphosphate  (cytosol)
   Genes: WP_054177619.1

112. Nucleoside triphosphate tripolyhydrolase
   GTP + H2O → Guanosine + Inorganic triphosphate  (cytosol)
   Genes: WP_054178418.1

113. Ribonucleoside-diphosphate reductase (ADP), EC 1.17.4.1
   ADP + Reduced thioredoxin → DADP + H2O + Oxidized thioredoxin  (cytosol)
   Genes: WP_054180986.1 or (WP_054179257.1 and WP_054179258.1) or (WP_054179257.1 and WP_054179258.1 and WP_054179372.1) or (WP_054179257.1 and WP_054179258.1 and WP_054180986.1)

114. Deoxyadenylate kinase, EC 2.7.4.3
   ATP + DAMP ⇌ ADP + DADP  (cytosol)
   Genes: WP_054178881.1 or WP_054180419.1

115. Nucleoside-diphosphate kinase (ATP:dADP), EC 2.7.4.6
   ATP + DADP ⇌ ADP + DATP  (cytosol)
   Genes: WP_054179418.1 or WP_054180419.1

116. DATP amine hydrolysis (spontaneous)
   DATP + H+ + H2O → DITP + Ammonium  (cytosol)
   Genes: none (spontaneous)

117. Nucleoside triphosphate pyrophosphorylase (ditp), EC 3.6.1.66
   DITP + H2O → DIMP + H+ + Diphosphate  (cytosol)
   Genes: WP_054178816.1

118. 5'-nucleotidase (dIMP)
   DIMP + H2O → Deoxyinosine + Phosphate  (cytosol)
   Genes: WP_054177635.1 or WP_054179287.1

119. Nucleoside triphosphate pyrophosphorylase (datp), EC 3.6.1.19
   DATP + H2O → DAMP + H+ + Diphosphate  (cytosol)
   Genes: WP_038153495.1 or WP_054177619.1

120. 5'-nucleotidase (dAMP), EC 3.1.3.89
   DAMP + H2O → Deoxyadenosine + Phosphate  (cytosol)
   Genes: WP_054177635.1 or WP_054179287.1 or WP_054180414.1

121. Deoxyadenosine deaminase, EC 3.5.4.4
   Deoxyadenosine + H+ + H2O → Deoxyinosine + Ammonium  (cytosol)
   Genes: WP_054180755.1

122. Ribonucleoside-diphosphate reductase (ADP) (glutaredoxin)
   ADP + Glutaredoxin (reduced) → DADP + Glutaredoxin (oxidized) + H2O  (cytosol)
   Genes: (WP_038153964.1 and WP_054177690.1 and WP_054177691.1) or (WP_038159980.1 and WP_054177690.1 and WP_054177691.1) or (WP_038161020.1 and WP_054177690.1 and WP_054177691.1)

123. Ribonucleoside-diphosphate reductase (GDP), EC 1.17.4.1
   GDP + Reduced thioredoxin → DGDP + H2O + Oxidized thioredoxin  (cytosol)
   Genes: WP_054180986.1 or (WP_054179257.1 and WP_054179258.1) or (WP_054179257.1 and WP_054179258.1 and WP_054179372.1) or (WP_054179257.1 and WP_054179258.1 and WP_054180986.1)

124. Deoxyguanylate kinase (dGMP:ATP), EC 2.7.4.8
   ATP + DGMP ⇌ ADP + DGDP  (cytosol)
   Genes: WP_054178051.1

125. Nucleoside-diphosphate kinase (ATP:dGDP), EC 2.7.4.6
   ATP + DGDP ⇌ ADP + DGTP  (cytosol)
   Genes: WP_054179418.1 or WP_054180419.1

126. Nucleoside triphosphate pyrophosphorylase (dgtp), EC 3.6.1.19
   DGTP + H2O → DGMP + H+ + Diphosphate  (cytosol)
   Genes: WP_054177619.1 or WP_054178366.1

127. 5'-nucleotidase (dGMP), EC 3.1.3.89
   DGMP + H2O → Deoxyguanosine + Phosphate  (cytosol)
   Genes: WP_054177635.1 or WP_054179287.1 or WP_054180414.1

128. Nucleoside triphosphate tripolyhydrolase, EC 3.1.5.1
   DGTP + H2O → Deoxyguanosine + Inorganic triphosphate  (cytosol)
   Genes: WP_054178418.1

129. Ribonucleoside-diphosphate reductase (GDP) (glutaredoxin)
   GDP + Glutaredoxin (reduced) → DGDP + Glutaredoxin (oxidized) + H2O  (cytosol)
   Genes: (WP_038153964.1 and WP_054177690.1 and WP_054177691.1) or (WP_038159980.1 and WP_054177690.1 and WP_054177691.1) or (WP_038161020.1 and WP_054177690.1 and WP_054177691.1)

130. Ribonucleoside-diphosphate reductase (UDP), EC 1.17.4.1
   Reduced thioredoxin + UDP → DUDP + H2O + Oxidized thioredoxin  (cytosol)
   Genes: WP_054180986.1 or (WP_054179257.1 and WP_054179258.1) or (WP_054179257.1 and WP_054179258.1 and WP_054179372.1) or (WP_054179257.1 and WP_054179258.1 and WP_054180986.1)

131. Ribonucleoside-diphosphate reductase (UDP) (glutaredoxin)
   Glutaredoxin (reduced) + UDP → DUDP + Glutaredoxin (oxidized) + H2O  (cytosol)
   Genes: (WP_038153964.1 and WP_054177690.1 and WP_054177691.1) or (WP_038159980.1 and WP_054177690.1 and WP_054177691.1) or (WP_038161020.1 and WP_054177690.1 and WP_054177691.1)

132. Ribonucleoside triphosphate reductase  ATP, EC 1.17.4.2
   ATP + Reduced thioredoxin → DATP + H2O + Oxidized thioredoxin  (cytosol)
   Genes: WP_054181264.1

133. Ribonucleoside-triphosphate reductase (ATP) (flavodoxin)
   ATP + Flavodoxin (reduced) - obsolete → DATP + H2O + Flavodoxin (oxidized) - obsolete  (cytosol)
   Genes: (WP_054177493.1 and WP_054181264.1) or (WP_054177493.1 and WP_054178056.1 and WP_054179602.1 and WP_054181264.1)

134. Ribonucleoside-triphosphate reductase (ATP) (flavodoxin)
   ATP + 2 Flavodoxin reduced + 2 H+ → DATP + 2 Flavodoxin semi oxidized + H2O  (cytosol)
   Genes: (WP_054177493.1 and WP_054181264.1) or (WP_054177493.1 and WP_054178056.1 and WP_054179602.1 and WP_054181264.1)

135. Ribonucleoside triphosphate reductase  GTP, EC 1.17.4.2
   GTP + Reduced thioredoxin → DGTP + H2O + Oxidized thioredoxin  (cytosol)
   Genes: WP_054181264.1

136. Ribonucleoside-triphosphate reductase (GTP) (flavodoxin)
   GTP + Flavodoxin (reduced) - obsolete → DGTP + H2O + Flavodoxin (oxidized) - obsolete  (cytosol)
   Genes: (WP_054177493.1 and WP_054181264.1) or (WP_054177493.1 and WP_054178056.1 and WP_054179602.1 and WP_054181264.1)

137. Ribonucleoside-triphosphate reductase (GTP) (flavodoxin)
   2 Flavodoxin reduced + GTP + 2 H+ → DGTP + 2 Flavodoxin semi oxidized + H2O  (cytosol)
   Genes: (WP_054177493.1 and WP_054181264.1) or (WP_054177493.1 and WP_054178056.1 and WP_054179602.1 and WP_054181264.1)

Genes: WP_054179638.1, WP_054178929.1, WP_054180755.1, WP_054180419.1, WP_054181002.1, WP_054177872.1, WP_054178866.1, WP_054180422.1, WP_054180357.1, WP_054178329.1, WP_054177498.1, WP_054177706.1, WP_054177849.1, WP_072171007.1, WP_054179196.1, WP_054177841.1, WP_054180260.1, WP_054179139.1, WP_054178881.1, WP_054180261.1, WP_054178051.1, WP_038155765.1, WP_054178228.1, WP_054178229.1, WP_054178269.1, WP_054178362.1, WP_054178363.1, WP_054178476.1, WP_054178565.1, WP_054179487.1, WP_054179585.1, WP_054180024.1, WP_054180128.1, WP_054180129.1, WP_054180770.1, WP_054180949.1, WP_072171047.1, WP_054178673.1, WP_054180838.1, WP_054178283.1, WP_081005581.1, WP_054178045.1, WP_054179467.1, WP_054180417.1, WP_054178933.1, WP_054179500.1, WP_054178394.1, WP_054180542.1, WP_054178925.1, WP_054180216.1, WP_054178916.1, WP_054178917.1, WP_054178918.1, WP_054180144.1, WP_054179418.1, WP_054179881.1, WP_054177635.1, WP_054178273.1, WP_054179287.1, WP_054180414.1, WP_054181007.1, WP_054179762.1, WP_054178290.1, WP_072170982.1, WP_054177619.1, WP_054178366.1, WP_054178816.1, WP_054178791.1, WP_038153495.1, WP_054178418.1, WP_054178865.1, WP_054179229.1, WP_054180060.1, WP_054180612.1, WP_054181020.1, WP_054180986.1, WP_054179257.1, WP_054179258.1, WP_054179372.1, WP_038153964.1, WP_054177690.1, WP_054177691.1, WP_038159980.1, WP_038161020.1, WP_054181264.1, WP_054177493.1, WP_054178056.1, WP_054179602.1, WP_054177587.1, WP_054178224.1, WP_049847502.1, WP_054179438.1

Subsystem: Nucleotide Salvage Pathway